Protein modification > lipidation > Cys-linked prenylation > farnesylcysteine recycling > farnesol dehydrogenase (FLDH)
Arabidopsis thaliana, MapMan bin assignment (MapMan store resource 532)

Identifier: 18.3.2.2.2
Parent bin: Protein modification > lipidation > Cys-linked prenylation > farnesylcysteine recycling

Genes assigned to this bin (1):
- FLDH (NAD(P)-binding Rossmann-fold superfamily protein)
